Propanoyl-CoA degradation in Bacteroides faecalis

Class: Metabolic intermediate metabolism. Proteins placed by automatic annotation (unreviewed entries).

Sub-pathway: succinyl-CoA from propanoyl-CoA
Step 3 of 3: methylmalonyl-CoA mutase (EC 5.4.99.2). Genes: KGMB02408_41270 (A0A401M073)
  (R)-methylmalonyl-CoA = succinyl-CoA [RHEA:22888]
